# Biofilm formation - Pseudomonas aeruginosa - Pseudomonas batumici
KEGG pathway pbam02025
Organism: Pseudomonas batumici (Prokaryotes > Bacteria > other Gammaproteobacteria > Pseudomonas)
Derived from the reference map by orthology, which does not show that the pathway is active here.
Only part of this genome's gene assignments is listed here.
Class: Cellular Processes > Cellular community - prokaryotes

Surface colonization and subsequent biofilm formation and development provide numerous advantages to microorganisms. The main key actors relevant in the regulation of biofilm formation by Pseudomonas aeruginosa include cAMP/Vfr signaling, quorum sensing (QS) systems, Gac/Rsm pathway, and c-di-GMP signaling. cAMP/Vfr signaling regulates the transcription of hundreds of genes encoding diverse virulence factors, including the type 2 secretion system and type 3 secretion system and their associated toxins, type IV pili, and flagella. It is demonstrated that the accumulation of cAMP inhibits the attachment phase of biofilm formation. The QS systems are arranged hierarchically with the las system positively regulating both the rhl and PQS systems. These three QS systems are involved in the regulation of virulence factor production, biofilm maturation, and motility phenotypes. GacS/GacA two-component system is promoting the expression of two small regulatory RNAs, RsmY and RsmZ, which sequester the translational repressor RsmA. Titration of RsmA induces the production of sessile and biofilm determinants, whereas free RsmA leads to a planktonic and more virulent lifestyle. c-di-GMP is a ubiquitous bacterial second messenger. Synthesis and degradation of c-di-GMP is facilitated by diguanylate cyclases (DGC) and phosphodiesterases (PDE). High intracellular levels of c-di-GMP evoke the processes leading to the production of biofilm matrix, while a decrease in its level causes an increase in cell motility and transition into the planktonic forms of growth.

[Interactions and regulation (reference wiring, genes placed by orthology)]
  NUH87_19170 [chpA] activates pilH and pilG by phosphorylation.
  NUH87_21175 [ladS] activates NUH87_24365 [barA].
  NUH87_24365 [barA] activates uvrY by phosphorylation.
  flgM inhibits fliA.
  csrA represses expression of tagF group (tagF, tssK, tagH, tssA, tssB, tssC, tssG, tssH, NUH87_17865 [ppkA], NUH87_05880 [stp1]) and NUH87_08610 [pslA].
  The complex of NUH87_11825 [wspB]/NUH87_11815 [wspD] + NUH87_11810 [wspE] activates NUH87_11805 [wspF] by phosphorylation.
  NUH87_13650 [retS] inhibits NUH87_24365 [barA].

[Genes]
  trpE (NUH87_20270): anthranilate synthase component I [K01657; EC 4.1.3.27]
  NUH87_20280: aminodeoxychorismate/anthranilate synthase component II [K01658; EC 4.1.3.27]
  flgM (NUH87_24220): negative regulator of flagellin synthesis FlgM [K02398]
  fliA (NUH87_09285): RNA polymerase sigma factor FliA [K02405]
  pilG (NUH87_19150): twitching motility two-component system response regulator PilG [K02657]
  pilH (NUH87_19155): twitching motility two-component system response regulator PilH [K02658]
  csrA (NUH87_09125): carbon storage regulator CsrA [K03563]
  NUH87_19170: Hpt domain-containing protein [K06596]
  NUH87_24365: response regulator [K07678; EC 2.7.13.3]
  uvrY (NUH87_30475): two-component system, NarL family, invasion response regulator UvrY [K07689]
  tagF (NUH87_17855): type VI secretion system protein ImpM [K11890]
  tssK (NUH87_05895): type VI secretion system protein ImpJ [K11893]
  tssK (NUH87_07590): type VI secretion system protein ImpJ [K11893]
  tssK (NUH87_07840): type VI secretion system protein ImpJ [K11893]
  tssK (NUH87_17840): type VI secretion system protein ImpJ [K11893]
  tssG (NUH87_05925): type VI secretion system protein ImpH [K11895]
  tssG (NUH87_07610): type VI secretion system protein ImpH [K11895]
  tssG (NUH87_07875): type VI secretion system protein ImpH [K11895]
  tssG (NUH87_17795): type VI secretion system protein ImpH [K11895]
  tssC (NUH87_05955): type VI secretion system protein ImpC [K11900]
  tssC (NUH87_07630): type VI secretion system protein ImpC [K11900]
  tssC (NUH87_07855): type VI secretion system protein ImpC [K11900]
  tssC (NUH87_17815): type VI secretion system protein ImpC [K11900]
  tssB (NUH87_05960): type VI secretion system protein ImpB [K11901]
  tssB (NUH87_07635): type VI secretion system protein ImpB [K11901]
  tssB (NUH87_07850): type VI secretion system protein ImpB [K11901]
  tssB (NUH87_17820): type VI secretion system protein ImpB [K11901]
  tssA (NUH87_07640): type VI secretion system protein ImpA [K11902]
  tssA (NUH87_07825): type VI secretion system protein ImpA [K11902]
  tssA (NUH87_17825): type VI secretion system protein ImpA [K11902]
  tssH (NUH87_05920): type VI secretion system protein VasG [K11907]
  tssH (NUH87_07880): type VI secretion system protein VasG [K11907]
  tssH (NUH87_17790): type VI secretion system protein VasG [K11907]
  NUH87_17865: serine\/threonine-protein kinase [K11912; EC 2.7.11.1]
  tagH (NUH87_17830): type VI secretion system protein [K11913]
  NUH87_05880: PP2C family serine/threonine-protein phosphatase [K11915; EC 3.1.3.16]
  NUH87_11825: chemotaxis protein CheW [K13488]
  NUH87_11815: chemotaxis protein CheW [K13489]
  NUH87_11810: hybrid sensor histidine kinase\/response regulator [K13490]
  NUH87_11805: chemotaxis response regulator protein-glutamate methylesterase [K13491; EC 3.1.1.61]
  NUH87_21175: 7TM diverse intracellular signaling domain-containing protein [K20971]
  NUH87_13650: response regulator [K20972]
  NUH87_24945: ATP-binding protein [K20974; EC 2.7.13.3]
  NUH87_08610: undecaprenyl-phosphate glucose phosphotransferase [K20997]
